7-cyano-7-deazaguanine biosynthesis in Legionella septentrionalis

Class: Purine metabolism. Proteins placed by automatic annotation (unreviewed entries).

Member: 6-carboxytetrahydropterin synthase (EC 4.1.2.50). Genes: EKM59_04485 (A0A3S0XTJ0)
  7,8-dihydroneopterin 3'-triphosphate + H2O = 6-carboxy-5,6,7,8-tetrahydropterin + triphosphate + acetaldehyde + 2 H(+) [RHEA:27966]
Member: 7-carboxy-7-deazaguanine synthase (EC 4.3.99.3). Genes: queE (EKM59_02730, A0A433JLE6)
  6-carboxy-5,6,7,8-tetrahydropterin + H(+) = 7-carboxy-7-carbaguanine + NH4(+) [RHEA:27974]
Member: 7-cyano-7-deazaguanine synthase (EC 6.3.4.20). Genes: queC (EKM59_10685, A0A433JGS2)
  7-carboxy-7-carbaguanine + NH4(+) + 2 ATP = 7-cyano-7-carbaguanine + 2 AMP + 2 diphosphate + 2 H(+) [RHEA:27982]
